Malonyl-CoA biosynthesis in Anser brachyrhynchus

Class: Lipid metabolism. Proteins placed by automatic annotation (unreviewed entries).

Other members. Genes: ACACA (A0A8B9CN49)
